NAD Metabolism in Clostridium frigidicarnis DSM 12271
Subsystem of EMBL GEMs Clostridium frigidicarnis DSM 12271, a genome-scale metabolic model of Clostridium frigidicarnis DSM 12271. It holds 3 reactions and 4 genes.
The model file names no subsystems; reactions are grouped by the subsystem or pathway that their identifiers have in BiGG, VMH, KEGG or MetaCyc, so a group may be only a fragment of its pathway.

reaction | equation | compartment | EC | gene rule | PMID
NADS2: Nicotinate-mononucleotide adenylyltransferase | ATP + Deamino-NAD+ + L-Glutamine + H2O -> AMP + L-Glutamate + H+ + Nicotinamide adenine dinucleotide + Diphosphate | cytosol | 6.3.5.1 | WP_090039022.1 | -
NMNHYD: Nicotinamide ribonucleotide phosphohydrolase | H2O + NMN -> Phosphate + N Ribosylnicotinamide C11H15N2O5 | cytosol | 3.1.3.5 | WP_090042926.1 | -
PNP: Purine nucleoside phosphorylase | Phosphate + N Ribosylnicotinamide C11H15N2O5 <-> H+ + Nicotinamide + Alpha-D-Ribose 1-phosphate | cytosol | 2.4.2.1 | WP_090039126.1 or WP_090039537.1 | -

Genes: WP_090039022.1, WP_090042926.1, WP_090039126.1, WP_090039537.1